Organism: Trochodendron aralioides
Source: MapMan bin assignment (PLAZA 5.0)

Chaperone (2):
TAR633G1180, TAR633G1639

Chaperone (2):
TAR624G0520, TAR626G0293

Chaperone (2):
TAR629G1306, TAR628G1566

MapMan bin: Cellular respiration > oxidative phosphorylation > ATP synthase complex > assembly
Identifier: 2.4.6.3
Parent bin: Cellular respiration > oxidative phosphorylation > ATP synthase complex
Child terms with annotated genes: Cellular respiration > oxidative phosphorylation > ATP synthase complex > assembly > chaperone (ATP10) (2); Cellular respiration > oxidative phosphorylation > ATP synthase complex > assembly > chaperone (ATP11) (2); Cellular respiration > oxidative phosphorylation > ATP synthase complex > assembly > chaperone (ATP12) (2)
